MapMan bin: Photosynthesis > photophosphorylation > cytochrome b6/f complex > assembly > CCS cytochrome f/c6 maturation system (system II)
Species: Brassica napus
Database: MapMan bin assignment (PLAZA 5.0)
Identifier: 1.1.2.9.2
Parent bin: Photosynthesis > photophosphorylation > cytochrome b6/f complex > assembly
Child terms with annotated genes: Photosynthesis > photophosphorylation > cytochrome b6/f complex > assembly > CCS cytochrome f/c6 maturation system (system II) > assembly factor (CcsA) (2); Photosynthesis > photophosphorylation > cytochrome b6/f complex > assembly > CCS cytochrome f/c6 maturation system (system II) > assembly factor (Ccs1/CcsB) (2); Photosynthesis > photophosphorylation > cytochrome b6/f complex > assembly > CCS cytochrome f/c6 maturation system (system II) > assembly factor (Ccs5/CcdA) (3)

Photosynthesis > photophosphorylation > cytochrome b6/f complex > assembly > CCS cytochrome f/c6 maturation system (system II) > assembly factor (CcsA) (2):
- C07p33420
- C09p40380

Photosynthesis > photophosphorylation > cytochrome b6/f complex > assembly > CCS cytochrome f/c6 maturation system (system II) > assembly factor (Ccs1/CcsB) (2):
A08p04030, C08p04230

Photosynthesis > photophosphorylation > cytochrome b6/f complex > assembly > CCS cytochrome f/c6 maturation system (system II) > assembly factor (Ccs5/CcdA) (3):
A02p10420, C02p17170, C03p17200
